# RNA processing > pre-RNA splicing > U12-type-intron-specific minor spliceosome > splicing factor (RBM48)

Organism: Glycine max
Source: MapMan bin assignment (MapMan store resource 533)

Genes assigned to this bin (1):
- LOC100527829 (RNA-binding protein 48)

Identifier: 16.1.2.4
Parent bin: RNA processing > pre-RNA splicing > U12-type-intron-specific minor spliceosome
